Organism: Streptosporangium subroseum. Proteins placed by automatic annotation (unreviewed entries).

Sub-pathway: 4-amino-2-methyl-5-diphosphomethylpyrimidine from 5-amino-1-(5-phospho-D-ribosyl)imidazole
Step 2 of 3: hydroxymethylpyrimidine kinase (EC 2.7.1.49); phosphooxymethylpyrimidine kinase (EC 2.7.4.7). Genes: SAMN05216276_109321 (A0A239P6P2)
  4-amino-5-hydroxymethyl-2-methylpyrimidine + ATP = 4-amino-2-methyl-5-(phosphooxymethyl)pyrimidine + ADP + H(+) [RHEA:23096]
  4-amino-2-methyl-5-(phosphooxymethyl)pyrimidine + ATP = 4-amino-2-methyl-5-(diphosphooxymethyl)pyrimidine + ADP [RHEA:19893]

Sub-pathway: thiamine phosphate from 4-amino-2-methyl-5-diphosphomethylpyrimidine and 4-methyl-5-(2-phosphoethyl)-thiazole
Step 1 of 1: thiamine phosphate synthase (EC 2.5.1.3). Genes: thiE (SAMN05216276_1004246, A0A239C2X4)
  2-[(2R,5Z)-2-carboxy-4-methylthiazol-5(2H)-ylidene]ethyl phosphate + 4-amino-2-methyl-5-(diphosphooxymethyl)pyrimidine + 2 H(+) = thiamine phosphate + CO2 + diphosphate [RHEA:47844]
  4-methyl-5-(2-phosphooxyethyl)-thiazole + 4-amino-2-methyl-5-(diphosphooxymethyl)pyrimidine + H(+) = thiamine phosphate + diphosphate [RHEA:22328]
  2-(2-carboxy-4-methylthiazol-5-yl)ethyl phosphate + 4-amino-2-methyl-5-(diphosphooxymethyl)pyrimidine + 2 H(+) = thiamine phosphate + CO2 + diphosphate [RHEA:47848]

Sub-pathway: thiamine diphosphate from thiamine phosphate
Step 1 of 1: thiamine-phosphate kinase (EC 2.7.4.16). Genes: thiL (SAMN05216276_109319, A0A239P8L2)
  thiamine phosphate + ATP = thiamine diphosphate + ADP [RHEA:15913]

Not placed at a step:
Member: glycine oxidase (EC 1.4.3.19). Genes: SAMN05216276_1004249 (A0A239C124)
  glycine + O2 + H2O = glyoxylate + H2O2 + NH4(+) [RHEA:11532]
Member: tRNA uracil 4-sulfurtransferase (EC 2.8.1.4). Genes: thiI (SAMN05216276_1004269, A0A239C323)
  [ThiI sulfur-carrier protein]-S-sulfanyl-L-cysteine + a uridine in tRNA + 2 reduced [2Fe-2S]-[ferredoxin] + ATP + H(+) = [ThiI sulfur-carrier protein]-L-cysteine + a 4-thiouridine in tRNA + 2 oxidized [2Fe-2S]-[ferredoxin] + AMP + diphosphate [RHEA:24176]
  [ThiS sulfur-carrier protein]-C-terminal Gly-Gly-AMP + S-sulfanyl-L-cysteinyl-[cysteine desulfurase] + AH2 = [ThiS sulfur-carrier protein]-C-terminal-Gly-aminoethanethioate + L-cysteinyl-[cysteine desulfurase] + A + AMP + 2 H(+) [RHEA:43340]
Member: thiazole synthase (EC 2.8.1.10). Genes: thiG (SAMN05216276_1004251, A0A239C2I2)
  [ThiS sulfur-carrier protein]-C-terminal-Gly-aminoethanethioate + 2-iminoacetate + 1-deoxy-D-xylulose 5-phosphate = [ThiS sulfur-carrier protein]-C-terminal Gly-Gly + 2-[(2R,5Z)-2-carboxy-4-methylthiazol-5(2H)-ylidene]ethyl phosphate + 2 H2O + H(+) [RHEA:26297]
Member: aminopyrimidine aminohydrolase (EC 3.5.99.2). Genes: SAMN05216276_100878 (A0A239DX10)
  4-amino-5-aminomethyl-2-methylpyrimidine + H2O = 4-amino-5-hydroxymethyl-2-methylpyrimidine + NH4(+) [RHEA:31799]
  thiamine + H2O = 5-(2-hydroxyethyl)-4-methylthiazole + 4-amino-5-hydroxymethyl-2-methylpyrimidine + H(+) [RHEA:17509]

Pathway: thiamine diphosphate biosynthesis (cofactor biosynthesis) in Streptosporangium subroseum.
